Organism: Nocardioides ganghwensis. Proteins placed by automatic annotation (unreviewed entries).

Sub-pathway: 1,4-dihydroxy-2-naphthoate from chorismate
Step 2 of 7: 2-succinyl-5-enolpyruvyl-6-hydroxy-3-cyclohexene-1-carboxylic-acid synthase (EC 2.2.1.9). Genes: menD (EUA07_15760, A0A4Q2S882)
  isochorismate + 2-oxoglutarate + H(+) = 5-enolpyruvoyl-6-hydroxy-2-succinyl-cyclohex-3-ene-1-carboxylate + CO2 [RHEA:25593]
Step 4 of 7: o-succinylbenzoate synthase (EC 4.2.1.113). Genes: menC (EUA07_15755, A0A4Q2S881)
  (1R,6R)-6-hydroxy-2-succinyl-cyclohexa-2,4-diene-1-carboxylate = 2-succinylbenzoate + H2O [RHEA:10196]
Step 6 of 7: 1,4-dihydroxy-2-naphthoyl-CoA synthase (EC 4.1.3.36). Genes: menB (EUA07_16320, A0A4Q2SBS2)
  2-succinylbenzoyl-CoA + H(+) = 1,4-dihydroxy-2-naphthoyl-CoA + H2O [RHEA:26562]

Pathway: 1,4-dihydroxy-2-naphthoate biosynthesis (quinol/quinone metabolism) in Nocardioides ganghwensis.
